MapMan bin: RNA biosynthesis > transcriptional regulation > B3  transcription factor superfamily > transcription factor (ARF)
Species: Zea mays
Database: MapMan bin assignment (PLAZA 5.0)
Identifier: 15.5.5.1
Parent bin: RNA biosynthesis > transcriptional regulation > B3  transcription factor superfamily

Genes assigned to this bin (38):
LOC103637942 LOC103641851 LOC100384553 LOC100274564 LOC100384045 LOC100502480 LOC103642400 LOC100383168 LOC100194200 LOC100304210 LOC100273501 LOC103653810 LOC100857063 LOC100384328 LOC103640601 LOC100191784 LOC100285977 LOC103654892 LOC103646418 LOC103642166 LOC100273544 LOC100283112 LOC103647532 LOC100382863 LOC103626415
LOC103629639 LOC100502393 LOC100383196 LOC100383479 LOC100274571 LOC100502387 LOC103626605 LOC100280136 LOC100272511 LOC103630727 Zm00001eb202300 LOC100383226 LOC100279854
